Glycosylphosphatidylinositol (GPI)-anchor biosynthesis - Saccharomycodes ludwigii
KEGG pathway slud00563
Organism: Saccharomycodes ludwigii (Eukaryotes > Fungi > Ascomycetes > Saccharomycetes)
Genes are placed on KEGG's reference pathway by orthology. The organism may not use every step.
Class: Metabolism > Glycan biosynthesis and metabolism

[GPI-anchor biosynthesis, core oligosaccharide (module M00065, partly present)]
Step 1: 1-Phosphatidyl-D-myo-inositol => (GlcNAc)1 (Ino-P)1. UDP-N-acetyl-D-glucosamine + 1-Phosphatidyl-D-myo-inositol <=> UDP + G00143 (R05916, EC 2.4.1.198). Catalysed by phosphatidylinositol N-acetylglucosaminyltransferase subunit A: SCDLUD_002187.
Step 2: (GlcNAc)1 (Ino-P)1 => (GlcN)1 (Ino-P)1. Reaction R05917. No gene is listed for this step.
Step 3: (GlcN)1 (Ino-P)1 => (GlcN)1 (Ino(acyl)-P)1. G00144 + Palmitoyl-CoA <=> G00145 + CoA (R05918, EC 2.3.-.-). Catalysed by glucosaminylphosphatidylinositol acyltransferase: SCDLUD_003675.
Step 4: (GlcN)1 (Ino(acyl)-P)1 => (GlcN)1 (Ino(acyl)-P)1 (Man)1. Dolichyl phosphate D-mannose + G00145 <=> Dolichyl phosphate + G00146 (R05919, EC 2.4.1.-). Catalysed by GPI mannosyltransferase 1 subunit M: SCDLUD_004452.
Step 5: (GlcN)1 (Ino(acyl)-P)1 (Man)1 <=> (GlcN)1 (Ino(acyl)-P)1 (Man)2. G00146 + Dolichyl phosphate D-mannose <=> G13128 + Dolichyl phosphate (R12350, EC 2.4.1.-). Catalysed by GPI mannosyltransferase 2: SCDLUD_002532; GPI mannosyltransferase 2 subunit PGA1: SCDLUD_002843.
Step 6: (GlcN)1 (Ino(acyl)-P)1 (Man)2 <=> (GlcN)1 (Ino(acyl)-P)1 (Man)2 (EtN)1 (P)1. G13128 + Phosphatidylethanolamine <=> G00148 + 1,2-Diacyl-sn-glycerol (R12351, EC 2.7.-.-). Catalysed by GPI ethanolamine phosphate transferase 1: SCDLUD_002410.
Step 7: (GlcN)1 (Ino(acyl)-P)1 (Man)2 (EtN)1 (P)1 => (GlcN)1 (Ino(acyl)-P)1 (Man)3 (EtN)1 (P)1. Dolichyl phosphate D-mannose + G00148 <=> Dolichyl phosphate + G00149 (R05922, EC 2.4.1.-). Catalysed by GPI mannosyltransferase 3: SCDLUD_002700.
Step 8: (GlcN)1 (Ino(acyl)-P)1 (Man)3 (EtN)1 (P)1 => (GlcN)1 (Ino(acyl)-P)1 (Man)3 (EtN)2 (P)2. Phosphatidylethanolamine + G00149 <=> 1,2-Diacyl-sn-glycerol + G13044 (R08107, EC 2.7.-.-). Catalysed by GPI ethanolamine phosphate transferase 2/3 subunit F: SCDLUD_004629; GPI ethanolamine phosphate transferase 3 subunit O: SCDLUD_001354.
Step 9: (GlcN)1 (Ino(acyl)-P)1 (Man)3 (EtN)2 (P)2 => (GlcN)1 (Ino(acyl)-P)1 (Man)3 (EtN)3 (P)3. Phosphatidylethanolamine + G13044 <=> 1,2-Diacyl-sn-glycerol + G13152 (R12702, EC 2.7.-.-). Catalysed by GPI ethanolamine phosphate transferase 2/3 subunit F: SCDLUD_004629; ethanolamine phosphate transferase 2 subunit G: SCDLUD_003557.

[GPI-anchor remodeling (module M00983, partly present)]
Step 1: C22970 => C22971. C22970 + H2O <=> C22971 + Hexadecanoic acid (R13398, EC 3.-.-.-). Catalysed by GPI inositol-deacylase: SCDLUD_000671.
Step 2: C22971 => C22963. C22971 + H2O <=> C22963 + Ethanolamine phosphate (R13399, EC 3.1.-.-). Catalysed by ethanolamine phosphate phosphodiesterase: SCDLUD_000376, SCDLUD_001855.
Step 3: C22963 => C22964. Reaction R13394. No gene is listed for this step.
Step 4: C22964 => C22965. Reaction R13396. No gene is listed for this step.

[Further reactions]
(GlcN)1 (Ino(acyl)-P)1 (Man)4 (EtN)1 (P)1 + Phosphatidylethanolamine => (GlcN)1 (Ino(acyl)-P)1 (Man)4 (EtN)2 (P)2. Phosphatidylethanolamine + G00140 <=> 1,2-Diacyl-sn-glycerol + G00141 (R05923, EC 2.7.-.-). Catalysed by GPI ethanolamine phosphate transferase 2/3 subunit F: SCDLUD_004629; GPI ethanolamine phosphate transferase 3 subunit O: SCDLUD_001354.
(GlcN)1 (Ino(acyl)-P)1 (Man)4 (EtN)2 (P)2 + Phosphatidylethanolamine => (GlcN)1 (Ino(acyl)-P)1 (Man)4 (EtN)3 (P)3. Phosphatidylethanolamine + G00141 <=> 1,2-Diacyl-sn-glycerol + G00151 (R05924, EC 2.7.-.-). Catalysed by GPI ethanolamine phosphate transferase 2/3 subunit F: SCDLUD_004629; ethanolamine phosphate transferase 2 subunit G: SCDLUD_003557.
C22972 => Hexadecanoic acid + C22966. C22972 + H2O <=> C22966 + Hexadecanoic acid (R12687, EC 3.-.-.-). Catalysed by GPI inositol-deacylase: SCDLUD_000671.
Cerotoyl-CoA + C22967 => C22968. C22967 + Cerotoyl-CoA <=> C22968 + CoA (R13397). Catalysed by membrane-bound O-acyltransferase GUP1_2: SCDLUD_001065.

[Other genes on the map]
SCDLUD_001697: hypothetical protein [K05289]
SCDLUD_004733: hypothetical protein [K05290]
SCDLUD_003323: hypothetical protein [K05291]
SCDLUD_004742: hypothetical protein [K05292]
SCDLUD_000022: hypothetical protein [K05293]
SCDLUD_003516: hypothetical protein [K27881]
